Organism: Oryza sativa ssp. indica
Source: MapMan bin assignment (PLAZA 5.0)

Genes assigned to this bin (1):
- OsR498G0203045700.01

MapMan bin: Protein modification > glycosylation > O-linked glycosylation > serine/threonine O-linked glycosylation > O-fucosyltransferase (OFT1)
Identifier: 18.1.2.2.3
Parent bin: Protein modification > glycosylation > O-linked glycosylation > serine/threonine O-linked glycosylation
